L-isoleucine biosynthesis in Leadbettera azotonutricia ZAS-9

Class: Amino-acid biosynthesis. Proteins placed by automatic annotation (unreviewed entries).

Sub-pathway: 2-oxobutanoate from pyruvate
Step 1 of 3: (R)-citramalate synthase (EC 2.3.3.21). Genes: TREAZ_3028 (F5YB41)
  pyruvate + acetyl-CoA + H2O = (3R)-citramalate + CoA + H(+) [RHEA:19045]

Sub-pathway: L-isoleucine from 2-oxobutanoate
Step 1 of 4: acetolactate synthase (EC 2.2.1.6). Genes: ilvB (TREAZ_3031, F5YB38), ilvN (TREAZ_3025, F5YB44)
  2 pyruvate + H(+) = (2S)-2-acetolactate + CO2 [RHEA:25249]
Step 2 of 4: ketol-acid reductoisomerase (NADP(+)) (EC 1.1.1.86); ketol-acid reductoisomerase [NAD(P)(+)] (EC 1.1.1.383). Genes: ilvC (TREAZ_3026, F5YB43)
  (2R)-2,3-dihydroxy-3-methylbutanoate + NADP(+) = (2S)-2-acetolactate + NADPH + H(+) [RHEA:22068]
  (2R,3R)-2,3-dihydroxy-3-methylpentanoate + NADP(+) = (S)-2-ethyl-2-hydroxy-3-oxobutanoate + NADPH + H(+) [RHEA:13493]
Step 3 of 4: dihydroxy-acid dehydratase (EC 4.2.1.9). Genes: ilvD (TREAZ_3030, F5YB39)
  (2R,3R)-2,3-dihydroxy-3-methylpentanoate = (S)-3-methyl-2-oxopentanoate + H2O [RHEA:27694]
  (2R)-2,3-dihydroxy-3-methylbutanoate = 3-methyl-2-oxobutanoate + H2O [RHEA:24809]
Step 4 of 4: branched-chain-amino-acid transaminase (EC 2.6.1.42). Genes: ilvE (TREAZ_2999, F5YB70)
  L-leucine + 2-oxoglutarate = 4-methyl-2-oxopentanoate + L-glutamate [RHEA:18321]
  L-isoleucine + 2-oxoglutarate = (S)-3-methyl-2-oxopentanoate + L-glutamate [RHEA:24801]
  L-valine + 2-oxoglutarate = 3-methyl-2-oxobutanoate + L-glutamate [RHEA:24813]
